Glycoside Hydrolase family GH70

CAZy family.
Mechanism: Retaining a
Clan: GH-H
3D Structure Status: ( β / α ) 8 barrel
Catalytic Nucleophile/Base: Asp (inferred)
Catalytic Proton Donor: Glu (inferred)

Activities (name, then the residues and bonds around the reacting bond, then the reactant):
EC 2.4.1.5: dextransucrase [aDGlcp 1,6 aDGlcp 1,6 aDGlcp a-1,2-bDFruf]
EC 2.4.1.140: Alternansucrase a-1,3-glucosyltransferase [aDGlcp 1,3 aDGlcp 1,6 aDGlcp a-1,2-bDFruf]
EC 2.4.1.140: Alternansucrase a-1,6-glucosyltransferase [aDGlcp 1,6 aDGlcp 1,3 aDGlcp a-1,2-bDFruf]
EC 2.4.1.395: reuteransucrase a-1,6-glucosyltransferase [aDGlcp 1,6 aDGlcp 1,4 aDGlcp a-1,2-bDFruf]
EC 2.4.1.395: reuteransucrase a-1,4-glucosyltransferase [aDGlcp 1,4 aDGlcp 1,6 aDGlcp a-1,2-bDFruf]
EC 2.4.1.373: a-1,2-branched dextransucrase [aDGlcp 1,2 (aDGlcp-1,6)aDGlcp 1,6 aDGlcp a-1,2-bDFruf]
EC 2.4.1.394: Linear a-4,6-glucanotransferase [aDGlcp 1,6 aDGlcp 1,4 aDGlcp a-1,4-aDGclp
EC 2.4.1.390: a-4,3-glucanotransferase [aDGlcp 1,3 (aDGlcp-1,4)aDGlcp 1,4 aDGlcp a-1,4-aDGclp
EC 2.4.1.396: branched a-4,6-glucanotransferase [aDGlcp 1,6 (aDGlcp-1,4)aDGlcp 1,4 aDGlcp a-1,4-aDGclp
Characterized enzymes:
α-4,6-glucanotransferase (GtfD;Achr_35950), EC 2.4.1.- - Azotobacter chroococcum NCIMB 8003; GenBank AJE22990.1; UniProt A0A0C4WTK3
α-4,6-glucanotransferase (GtfC;Exig_2648), EC 2.4.1.- - Exiguobacterium artemiae 255-15; GenBank ACB62096.1; UniProt B1YMN6
α-4,6-glucanotransferase (GARCT_00912;GtfC), EC 2.4.1.- - Geobacillus sp. 12AMOR1; GenBank AKM18207.1; PDB 7ZC0
dextransucrase (Gtf1624), EC 2.4.1.5 - Latilactobacillus curvatus TMW 1.624; GenBank CCK33643.1; UniProt L8BSI8
glucansucrase (GTF-Kg15), EC 2.4.1.5 - Latilactobacillus sakei KG15; GenBank AAU08011.1; UniProt Q5SBM3
dextransucrase (DsrlS), EC 2.4.1.5 - Latilactobacillus sakei MN1 / Latilactobacillus sakei L3; GenBank ATN28243.1
glucansucrase / α-1,6-glucosyltransferase (GTF33;GTF-33), EC 2.4.1.5 - Lentilactobacillus parabuchneri 33; GenBank AAU08006.1; UniProt Q5SBM8
multi-functionnal Alternansucrase α-1,3-glucosyltransferase and Alternansucrase α-1,6-glucosyltransferase, EC 2.4.1.140, 2.4.1.140 - Leuconostoc citreum ABK-1; GenBank AIM52834.1; UniProt A0A088FXI5
dextransucrase (DSR-F), EC 2.4.1.5 - Leuconostoc citreum B/110-1-2; GenBank ACY92456.2; UniProt D5FS20
dextransucrase (DS;LcDS), EC 2.4.1.5 - Leuconostoc citreum HJ-P4; GenBank BAF96719.1; UniProt A9ZRX3
dextransucrase (DexT;LCK_01394), EC 2.4.1.5 - Leuconostoc citreum KM20; GenBank ACA83218.1; UniProt B1N0B6
dextransucrase / α-1,6-glucosyltransferase (DSR-DP;DsrA;BN964_01092), EC 2.4.1.5 - Leuconostoc citreum NRRL B-1299; GenBank CDX66641.1
α-1,2-branching dextransucrase (BRS-A;ASR;BN964_01348), EC 2.4.1.- - Leuconostoc citreum NRRL B-1299; GenBank CDX66896.1
dextransucrase / α-1,6-glucosyltransferase (DSR-M;ASR;BN964_01347), EC 2.4.1.5 - Leuconostoc citreum NRRL B-1299; GenBank CDX66895.1; UniProt A0A2H4A2M1, A0A2H4A2Q1; PDB 5LFC, 5NGY, 5O8L, 6HTV
bifunctional α-1,6-glucansucrase / α-1,2-branching dextransucrase (DsrE;DSR-E;BN964_01272), EC 2.4.1.- - Leuconostoc citreum NRRL B-1299; GenBank CDX66820.1; UniProt G8XR50, Q8G9Q2; PDB 3TTO, 3TTQ, 4TTU, 4TVC, 4TVD
dextransucrase / α-1,6-glucosyltransferase (DsrB;DSR-B;DsrC;BN964_00137), EC 2.4.1.5 - Leuconostoc citreum NRRL B-1299; GenBank AAB95453.1; UniProt O52224
dextransucrase / α-1,3/1,6-glucosyltransferase (DsrA;DSR-A;EpsA;BN964_01466), EC 2.4.1.5 - Leuconostoc citreum NRRL B-1299; GenBank CDX67012.1; UniProt Q48756
glucansucrase, EC 2.4.1.5 - Leuconostoc lactis EG001; GenBank ACT20911.1; UniProt C7DT60
dextransucrase (DexYG), EC 2.4.1.5 - Leuconostoc mesenteroides 0326; GenBank ABC75033.1; UniProt Q2I2N5
dextransucrase (DsrBCB4), EC 2.4.1.5 - Leuconostoc mesenteroides B-1299CB4; GenBank ABF85832.1; UniProt D2CFL0
dextransucrase (DsrC), EC 2.4.1.5 - Leuconostoc mesenteroides B-1355; GenBank CAB76565.1; UniProt Q9L466
dextransucrase (Dsrb742), EC 2.4.1.5 - Leuconostoc mesenteroides B-742CB; GenBank AAG38021.1; UniProt Q9EZH5, Q9L466
dextransucrase (DsrP), EC 2.4.1.5 - Leuconostoc mesenteroides IBT-PQ; GenBank AAS79426.1; UniProt Q69A94
dextransucrase (DsrN), EC 2.4.1.5 - Leuconostoc mesenteroides KIBGE-IB-22; GenBank AFP53921.1; UniProt J7FZE3
dextransucrase (DsrX;DSR-X;Dex0208), EC 2.4.1.5 - Leuconostoc mesenteroides L0309; GenBank AAQ98615.2; UniProt Q6TXV4
dextransucrase (DsrD), EC 2.4.1.5 - Leuconostoc mesenteroides LCC4; GenBank AAG61158.1; UniProt Q8KRE1
alternansucrase / alternating α-1,3/1,6-glucosyltransferase (Asr), EC 2.4.1.140, 2.4.1.140 - Leuconostoc mesenteroides NRRL B-1355; GenBank CAB65910.2; UniProt Q9RE05; PDB 6HVG, 6SYQ, 6SZI, 6T16, 6T18, 6T1P
dextransucrase (Dex;DexT;DsrS;DSR-S), EC 2.4.1.5 - Leuconostoc mesenteroides NRRL B-512F; GenBank AAD10952.1; UniProt Q9ZAR4
dextransucrase (DsrT;DSR-T) (fragment), EC 2.4.1.5 - Leuconostoc mesenteroides NRRL B-512F; GenBank BAA90527.1; UniProt Q9LCJ7
dextransucrase (Gtf1971), EC 2.4.1.5 - Ligilactobacillus animalis TMW 1.971; GenBank CCK33644.1; UniProt L8BSI9, Q6ZXI9
glucansucrase / α-1,6-glycosyltransferase (GtfKg3;GTF-Kg3), EC 2.4.1.5 - Limosilactobacillus fermentum KG3; GenBank AAU08008.1; UniProt Q5SBM6
α-4,3-glucanotransferase (Gtf; Lf2970 GtfB;BLACFE_CDS0221), EC 2.4.1.- - Limosilactobacillus fermentum NCC2970; GenBank AOR73699.1; UniProt A0A1D7ZV76
α-4,6-glucanotransferase (Lr121; GtfB), EC 2.4.1.- - Limosilactobacillus reuteri 121; GenBank AAU08014.2; UniProt Q5SBM0; PDB 5JBD, 5JBE, 5JBF
reuteransucrase / α-1,4/1,6-glucansucrase (GtfA;GTF-A), EC 2.4.1.-, 2.4.1.- - Limosilactobacillus reuteri 121; GenBank AAU08015.1; UniProt Q5SBL9; PDB 4AMC
glucansucrase / α-1,3/1,6-glucosyltransferase (GTF180;GTF-180), EC 2.4.1.5 - Limosilactobacillus reuteri 180; GenBank AAU08001.1; UniProt Q5SBN3; PDB 3HZ3, 3KLK, 3KLL, 4AYG
reuteransucrase / α-1,4/1,6-glucansucrase (GtfO;lr1943), EC 2.4.1.-, 2.4.1.- - Limosilactobacillus reuteri ATCC 55730; GenBank AAY86923.1; UniProt Q4JCS4, Q4JLC7
glucansucrase (GtfML1), EC 2.4.1.5 - Limosilactobacillus reuteri ML1; GenBank AAU08004.1; UniProt Q5SBN0
α-4,6-glucanotransferase (GtfML4), EC 2.4.1.- - Limosilactobacillus reuteri ML1; GenBank AAU08003.2; UniProt Q5SBN1
α-4,6-glucanotransferase (Lr2613 GtfB), EC 2.4.1.- - Limosilactobacillus reuteri NCC2613; GenBank ASA47879.1; UniProt A0A1Z2RUH3; PDB 7P38, 7P39
α-4,6-glucanotransferase (GtfW;Lreu_1346), EC 2.4.1.- - Limosilactobacillus reuteri subsp. reuteri DSM 20016; GenBank ABQ83597.1; UniProt A5VL73
dextransucrase (Gtf106A), EC 2.4.1.-, 2.4.1.- - Limosilactobacillus reuteri TMW 1.106; GenBank ABP88726.1; UniProt A9Q0J1
dextransucrase, EC 2.4.1.5 - Oenococcus kitaharae; GenBank WP_028291708.1
dextransucrase S (GtfS;GTF-S), EC 2.4.1.5 - Streptococcus downei MFE 28; GenBank AAA26898.1; UniProt P29336
α-1,3-glucosyltransferase I (GtfI;GTF-I), EC 2.4.1.5 - Streptococcus downei MFE 28; GenBank AAC63063.1; UniProt P11001
α-1,6-glucosyltransferase (GtfG;SGO_0497), EC 2.4.1.5 - Streptococcus gordonii str. Challis substr. CH1; GenBank AAC43483.1; UniProt A8AVK3, Q54178
glucansucrase / α-1,3/1,6-glucosyltransferase SI (Gtf-SI;GtfC), EC 2.4.1.5 - Streptococcus mutans; GenBank BAA26114.1; UniProt P13470; PDB 3AIB, 3AIC, 3AIE
dextransucrase / α-1,3-glucosyltransferase (GtfB;GTF-S;GTFI), EC 2.4.1.5 - Streptococcus mutans GS 5; GenBank AAA88588.1; UniProt P08987; PDB 8FG8, 8FJ9, 8FJC, 8FK4, 8FKL, 8UF5
dextransucrase D / α-1,6-glucosyltransferase (GtfD;GTF-S), EC 2.4.1.5 - Streptococcus mutans GS 5; GenBank AAA26895.1; UniProt P49331; PDB 8FN5, 9O9P, 9O9Q, 9OGX, 9OIH, 9OJH, 9OJI, 9OUB, 9OUE
α-1,6-glucosyltransferase R (GtfR), EC 2.4.1.5 - Streptococcus oralis ATCC10557; GenBank BAA95201.1; UniProt Q9LCH3
α-1,3-glucosyltransferase I (GtfJ; GTF-J; GTF-I), EC 2.4.1.5 - Streptococcus salivarius ATCC 25975; GenBank AAA26896.1; UniProt Q00600
α-1,6-glucosyltransferase S (GtfK;GTF-K), EC 2.4.1.5 - Streptococcus salivarius ATCC 25975; GenBank CAA77898.1; UniProt Q00599
α-1,3/1,6-glucosyltransferase (GtfL;GTF-L), EC 2.4.1.5 - Streptococcus salivarius ATCC 25975; GenBank AAC41412.1; UniProt A0A1W5ZGI9, Q55264
α-1,6-glucosyltransferase (GtfM;GTF-M), EC 2.4.1.5 - Streptococcus salivarius ATCC 25975; GenBank AAC41413.1; UniProt Q55265
dextransucrase / α-1,6-glucosyltransferase (GTF-I), EC 2.4.1.5 - Streptococcus sobrinus; GenBank BAA14241.1; UniProt P27470
α-1,3-glucosyltransferase I (GtfI;GTF-I), EC 2.4.1.5 - Streptococcus sobrinus ATCC 33478 / OMZ176; GenBank BAA02976.1; UniProt Q55263, Q59983
α-1,6-glucosyltransferase (GtfU;GTF-U), EC 2.4.1.5 - Streptococcus sobrinus B13N; GenBank BAC07265.1; UniProt Q8KZL5
glucansucrase (DsrwC), EC 2.4.1.5 - Weissella cibaria CMU; GenBank ACK38203.1; UniProt B9UNL6
dextransucrase (DsrK39), EC 2.4.1.5 - Weissella cibaria LBAE-K39; GenBank ADB43097.3; UniProt D2XRA2
dextransucrase (WcCab3-DSR), EC 2.4.1.5 - Weissella confusa Cab3; GenBank AKE50934.1; UniProt A0A0F6TP16
dextransucrase (DSRC39-2;DsrwC;WEISSC39_06005), EC 2.4.1.5 - Weissella confusa LBAE C39-2; GenBank CCF30682.1; UniProt A0A5E8F621
dextransucrase (Wc392-DSR), EC 2.4.1.5 - Weissella confusa VTT E-90392; GenBank AHU88292.1; UniProt A0A482PV50, X4QKX0